L-leucine degradation in Botrytis cinerea B05.10

Class: Amino-acid degradation. Proteins placed by automatic annotation (unreviewed entries).

Sub-pathway: (S)-3-hydroxy-3-methylglutaryl-CoA from 3-isovaleryl-CoA
Step 2 of 3: methylcrotonoyl-CoA carboxylase (EC 6.4.1.4). Genes: BCIN_08g05040 (A0A384JR91)
  3-methylbut-2-enoyl-CoA + hydrogencarbonate + ATP = 3-methyl-(2E)-glutaconyl-CoA + ADP + phosphate + H(+) [RHEA:13589]
